Organism: Marchantia polymorpha
Source: MpolymorphaCyc enzyme list, placed on PMN pathways by enzyme name (computationally predicted pathway/genome database)

Steps:
1. H2O + adenosine => D-ribofuranose + adenine (EC 3.2.2.7)
   no enzyme is linked to this step in the database
2. adenine + 5-phospho-α-D-ribose 1-diphosphate => AMP + diphosphate (EC 2.4.2.7)
   enzyme: adenine phosphoribosyltransferase, encoded by Mapoly0100s0027

Genes (1): Mapoly0100s0027

Pathway name: adenine and adenosine salvage II

Identifier: PWY-6605
Synonyms: adenosine nucleosides salvage II
Pathway class: Adenine and Adenosine Salvage
Linked pathways: adenosine -> adenosine nucleotides degradation II
Evidence in the reference record: experimental

Summary (from the reference record of this pathway):
Adenosine nucleotides can be synthesized de novo. In that route AMP (AMP) is synthesized via inosine-5'-phosphate (IMP) and adenylo-succinate, which is converted to AMP by the action of adenylosuccinate lyase (see adenosine nucleotides de novo biosynthesis). Note that the free base adenine or the ribonucleoside adenosine are not produced via the de novo pathway. Many organisms can also recycle adenosine nucleotides by a combination of degradation and salvage pathways. The degradation pathways are responsible for the conversion of the nucleotides to the nucleoside (adenosine) and free base form (adenine), and further degradation to compounds that can be catabolized to basic building blocks (for example, see adenosine nucleotides degradation II). The pathway described here is found in both prokaryotic and eukaryotic organisms. In it the purine nucleoside is first hydrolyzed to ribose and an adenine base by nucleoside hydrolases. The bases are then converted to the mononucleotide form AMP by adenine-guanine phosphoribosyltransferase, which utilizes 5-phospho-α-D-ribose 1-diphosphate. The pathway has been described in both prokaryotes [PMID 4328693, 11027694] and green plants [PMID 861230, 12010467]. Other routes from adenosine to AMP are described in adenine and adenosine salvage I and adenine and adenosine salvage VI.
